Disease: DYSOSTOSIS MULTIPLEX, AIN-NAZ TYPE
Species: Mus musculus
Database: Rat Genome Database disease ontology annotations
Description: This disease is a severe progressive skeletal dysplasia with features of a metabolic disorder. Patients exhibit marked short stature, coarse facies with broad nose and prominent lips, and a distended abdomen, and experience severe physical disability.
Identifier: DOID:9005886
Synonyms: Ain-Naz type of dysostosis multiplex; DMAN
Parent terms: is a dysostosis; is a inherited metabolic disorder; is a Facies
Evidence codes: ISO sequence orthology

Genes annotated directly (1):
- Lyset (lysosomal enzyme trafficking factor): ISO from OMIM; ISO from ClinVar PMID:25741868
